FMN biosynthesis in Gluconacetobacter azotocaptans

Class: Cofactor biosynthesis. Proteins placed by automatic annotation (unreviewed entries).

Sub-pathway: FMN from riboflavin (ATP route)
Step 1 of 1: riboflavin kinase (EC 2.7.1.26); FAD synthase (EC 2.7.7.2). Genes: HLH34_16335 (A0A7W4PFB0)
  riboflavin + ATP = FMN + ADP + H(+) [RHEA:14357]
  FMN + ATP + H(+) = FAD + diphosphate [RHEA:17237]
